Urea degradation in Amphritea japonica ATCC BAA-1530

Class: Nitrogen metabolism. Proteins placed by automatic annotation (unreviewed entries).

Sub-pathway: CO(2) and NH(3) from urea (urease route)
Step 1 of 1: urease (EC 3.5.1.5). Genes: ureC (AMJAP_2333, A0A7R6PP43), ureB (AMJAP_2334, A0A7R6ST11), ureA (AMJAP_2335, A0A7R6STP7)
  urea + 2 H2O + H(+) = hydrogencarbonate + 2 NH4(+) [RHEA:20557]
